DNA replication in Cryobacterium gelidum

Class: Genetic information processing. Proteins placed by automatic annotation (unreviewed entries).

Member: ribonucleoside-diphosphate reductase (EC 1.17.4.1). Genes: nrdE (E3T50_07835, A0A4R9AX10), nrdF (E3T50_07830, A0A4R9AXA5)
  a 2'-deoxyribonucleoside 5'-diphosphate + [thioredoxin]-disulfide + H2O = a ribonucleoside 5'-diphosphate + [thioredoxin]-dithiol [RHEA:23252]
